Path2Models BMID000000140479: Reactions with no subsystem (part 2 of 3)
Organism: Pyrobaculum calidifontis (strain JCM 11548 / VA1)
387 reactions and 276 genes.

reaction | equation | compartment | EC | gene rule | PMID
MNXR62459_i | an oxidized electron-transfer flavoprotein + a medium-chain 2,3,4-saturated fatty acyl CoA ⇌ a reduced electron-transfer flavoprotein + a medium-chain trans-2,3-dehydroacyl-CoA | intracellular | 1.3.8.7 | MetaCyc_GIX2_170_MONOMER or MetaCyc_GIX2_205_MONOMER or MetaCyc_GIX2_1338_MONOMER or MetaCyc_GIX2_1343_MONOMER | -
MNXR61857_i | an oxidized electron-transfer flavoprotein + a 2,3,4-saturated fatty acyl CoA ⇌ a reduced electron-transfer flavoprotein + a trans-2-enoyl-CoA | intracellular | 1.3.8.- | MetaCyc_GIX2_170_MONOMER or MetaCyc_GIX2_205_MONOMER or MetaCyc_GIX2_1338_MONOMER or MetaCyc_GIX2_1343_MONOMER | -
MNXR20180_i | crotonoyl-CoA(4-) + a reduced electron-transfer flavoprotein ⇌ an oxidized electron-transfer flavoprotein + butanoyl-CoA | intracellular | 1.3.8.1 | MetaCyc_GIX2_857_MONOMER | -
MNXR62994_i | an oxidized electron-transfer flavoprotein + a short-chain 2,3,4-saturated fatty acyl CoA ⇌ a reduced electron-transfer flavoprotein + a short-chain trans-2,3-dehydroacyl-CoA | intracellular | 1.3.8.1 | MetaCyc_GIX2_857_MONOMER | -
MNXR62627_i | CoA + 3-oxohexanoyl-CoA ⇌ acetyl-CoA(4-) + butanoyl-CoA | intracellular | 2.3.1.16 | MetaCyc_GIX2_1111_MONOMER | -
MNXR61851_i | CoA + acetoacetyl-CoA ⇌ 2 acetyl-CoA(4-) | intracellular | 2.3.1.9 | MetaCyc_GIX2_668_MONOMER or MetaCyc_GIX2_800_MONOMER or MetaCyc_GIX2_856_MONOMER or MetaCyc_GIX2_1339_MONOMER | -
MNXR22675_i | H(+) + CoA + N-acetyl-L-2-aminoadipate ⇌ acetyl-CoA(4-) + L-2-aminoadipate | intracellular | - | MetaCyc_GIX2_1411_MONOMER | -
MNXR21332_i | CoA + 4-hydroxybenzoyl-acetyl-CoA ⇌ acetyl-CoA(4-) + 4-hydroxybenzoyl-CoA(4-) | intracellular | 2.3.1.16 | MetaCyc_GIX2_1111_MONOMER | -
MNXR63113_i | CoA + 3-oxodecanoyl-CoA ⇌ acetyl-CoA(4-) + octanoyl-CoA(4-) | intracellular | 2.3.1.16 | MetaCyc_GIX2_1111_MONOMER | -
MNXR22325_i | CoA + 3,22-dioxochol-4-en-24-oyl-CoA ⇌ acetyl-CoA(4-) + 3-oxo-23,24-bisnorchol-4-en-22-oyl-CoA | intracellular | 2.3.1.16 | MetaCyc_GIX2_1111_MONOMER | -
MNXR61995_i | CoA + 3-oxo-fatty acyl-CoA(4-) ⇌ acetyl-CoA(4-) + a 2,3,4-saturated fatty acyl CoA | intracellular | 2.3.1.16 | MetaCyc_GIX2_1111_MONOMER | -
MNXR55229_i | 3 H(+) + acetyl-CoA(4-) + 3-hydroxyadipyl-CoA ⇌ CoA + 2-[(1R,6S)-1,6-dihydroxycyclohexa-2,4-dien-1-yl]acetyl-coA + 2 H2O | intracellular | - | MetaCyc_GIX2_597_MONOMER | -
MNXR24111_i | CoA + a [pyruvate dehydrogenase E2 protein] N6-S-acetyldihydrolipoyl-L-lysine ⇌ a [pyruvate dehydrogenase E2 protein] N6-dihydrolipoyl-L-lysine + acetyl-CoA(4-) | intracellular | 2.3.1.12 | - | -
MNXR24110_i | H(+) + NADH(2-) + a [pyruvate dehydrogenase E2 protein] N6-lipoyl-L-lysine ⇌ a [pyruvate dehydrogenase E2 protein] N6-dihydrolipoyl-L-lysine + NAD(+) | intracellular | 1.8.1.4 | - | -
MNXR23378_i | H(+) + NADH(2-) + a [glycine-cleavage complex H protein] N6-lipoyl-L-lysine ⇌ a [glycine-cleavage complex H protein] N6-dihydrolipoyl-L-lysine + NAD(+) | intracellular | 1.8.1.4 | MetaCyc_GIX2_1434_MONOMER | -
MNXR20390_i | a [glycine-cleavage complex H protein] N6-aminomethyldihydrolipoyl-L-lysine + (6S)-5,6,7,8-tetrahydrofolate ⇌ a [glycine-cleavage complex H protein] N6-dihydrolipoyl-L-lysine + NH4(+) + (6R)-5,10-methylenetetrahydrofolate | intracellular | 2.1.2.10 | - | -
R09093 | (6R)-5,10-methylenetetrahydrofolate + H2O ⇌ formaldehyde + (6S)-5,6,7,8-tetrahydrofolate | intracellular | - | - | -
MNXR20546_i | 5-methyltetrahydrofolate(2-) + a [Co(I) corrinoid Fe-S protein] ⇌ (6S)-5,6,7,8-tetrahydrofolate + a [methyl-Co(III) corrinoid Fe-S protein] | intracellular | 2.1.1.258 | - | -
MNXR61853_i | CoA + a [methyl-Co(III) corrinoid Fe-S protein] + carbon monoxide ⇌ acetyl-CoA(4-) + a [Co(I) corrinoid Fe-S protein] | intracellular | 2.3.1.169 | - | -
MNXR37222_i | 4 H(+) + H2O + 4 porphobilinogen(1-) ⇌ 4 H(+) + 4 NH4(+) + hydroxymethylbilane | intracellular | 2.5.1.61 | MetaCyc_GIX2_1743_MONOMER | -
MNXR32575_i | H2O + uroporphyrinogen III(8-) ⇌ hydroxymethylbilane | intracellular | 4.2.1.75 | MetaCyc_GIX2_1492_MONOMER or MetaCyc_GIX2_1495_MONOMER or MetaCyc_GIX2_1748_MONOMER | -
MNXR21397_i | H(+) + diphosphate(3-) + N-acetylmuramoyl-L-alanyl-D-isoglutaminyl-N-(β-D-asparaginyl)-L-lysyl-D-alanyl-D-alanine-diphosphoundecaprenyl-N-acetylglucosamine + AMP ⇌ N-acetylmuramoyl-L-alanyl-D-isoglutaminyl-N-(β-D-asparatyl)-L-lysyl-D-alanyl-D-alanine-diphosphoundecaprenyl-N-acetylglucosamine + NH4(+) + ATP | intracellular | 6.3.1.- | MetaCyc_GIX2_1571_MONOMER | -
pyridoxal 5'-phosphate synthase (glutamine hydrolyzing) | H(+) + pyridoxal 5'-phosphate + 4 H2O + phosphate ⇌ NH4(+) + D-glyceraldehyde 3-phosphate + D-ribose 5-phosphate | intracellular | 4.3.3.6 | MetaCyc_GIX2_216_MONOMER | -
pyridoxal 5'-phosphate synthase (glutamine hydrolyzing) | H(+) + pyridoxal 5'-phosphate + 3 H2O + L-glutamate + phosphate ⇌ L-glutamine zwitterion + D-glyceraldehyde 3-phosphate + D-ribose 5-phosphate | intracellular | 4.3.3.6 | MetaCyc_GIX2_216_MONOMER | -
MNXR37519_i | preQ0 at position 15 of an archaeal tRNA + H2O + L-glutamine zwitterion ⇌ archaeosine at position 15 of an archaeal tRNA + L-glutamate | intracellular | 2.6.1.- | - | -
MNXR37658_i | 2-oxoglutarate + N-acetyl-L-lysine ⇌ N-acetyl-L-2-aminoadipate semialdehyde + L-glutamate | intracellular | - | MetaCyc_GIX2_289_MONOMER | -
MNXR22677_i | H(+) + N-acetyl-L-2-aminoadipate 6-phosphate + NADPH ⇌ N-acetyl-L-2-aminoadipate semialdehyde + NADP(+) + phosphate | intracellular | - | MetaCyc_GIX2_382_MONOMER | -
MNXR63651_i | H(+) + NADPH + malonyl-CoA ⇌ CoA + 3-oxopropanoate + NADP(+) | intracellular | 1.2.1.75 | MetaCyc_GIX2_387_MONOMER | -
MNXR63284_i | H(+) + NADPH + acetoacetyl-CoA ⇌ (R)-3-hydroxybutanoyl-CoA(4-) + NADP(+) | intracellular | 1.1.1.36 | MetaCyc_GIX2_190_MONOMER | -
MNXR3146_i | H(+) + (S)-2-hydroxy-2-ethyl-3-oxobutanoate + NADPH ⇌ (2R,3R)-2,3-dihydroxy-3-methylpentanoate + NADP(+) | intracellular | 1.1.1.86 | MetaCyc_GIX2_1794_MONOMER | -
MNXR32099_i | H(+) + NADPH + precorrin-6A ⇌ NADP(+) + precorrin-6B | intracellular | 1.3.1.54 | - | -
MNXR24381_i | a (1'-hydroxy-3',5'-dioxo-2'-(3''-oxobutanoyl)cyclohexyl)-3,5-dioxohexanethioate-[PKS-acp] + NADPH ⇌ a (1',5'-dihydroxy-3'-oxo-2'-(3''-oxobutanoyl)cyclohexyl)-3,5-dioxohexanethioate-[PKS-acp] + NADP(+) | intracellular | 1.3.1.- | MetaCyc_GIX2_462_MONOMER or MetaCyc_GIX2_859_MONOMER or MetaCyc_GIX2_987_MONOMER or MetaCyc_GIX2_1591_MONOMER or MetaCyc_GIX2_1690_MONOMER | -
MNXR62989_i | H(+) + NADPH + 3-oxo-docosapentaenoyl-CoA ⇌ NADP(+) + 3-hydroxy-docosapentaenoyl-CoA | intracellular | 1.1.1.100 | MetaCyc_GIX2_1295_MONOMER or MetaCyc_GIX2_1342_MONOMER | -
Hg:NADP+ oxidoreductase | H(+) + mercury(0) + NADP(+) ⇌ Hg(2+) + NADPH | intracellular | 1.16.1.1 | MetaCyc_GIX2_1493_MONOMER | -
RXN-14023 | glycolaldehyde + H(+) + NADPH ⇌ ethylene glycol + NADP(+) | intracellular | - | MetaCyc_GIX2_1419_MONOMER | -
MNXR62516_i | H(+) + H(+) + apo-4'-lycopenoate + NADPH ⇌ apo-4'-lycopenal + H2O + NADP(+) | intracellular | 1.2.1.- | MetaCyc_GIX2_1419_MONOMER | -
MNXR5632_i | H(+) + oxalatosuccinate(3-) + NADPH ⇌ D-threo-isocitrate(3-) + NADP(+) | intracellular | 1.1.1.-, 1.1.1.42 | MetaCyc_GIX2_596_MONOMER | -
MNXR3074_i | D-threo-isocitrate(3-) ⇌ succinate(2-) + glyoxylate | intracellular | 4.1.3.1 | MetaCyc_GIX2_1253_MONOMER | -
R02508 | H(+) + succinate(2-) + cystathionine ⇌ L-cysteine zwitterion + O-succinyl-L-homoserinate(1-) | intracellular | 2.5.1.48 | PCAL_RS01700 | -
MNXR21031_i | (5-hydroxyindol-3-yl)acetaldehyde + L-cysteine zwitterion ⇌ 5-hydroxyindole thiazolidine carboxylate + H2O | intracellular | - | - | -
MNXR24160_i | L-cysteine zwitterion + an L-cysteine desulfurase ⇌ L-alanine zwitterion + an [L-cysteine desulfurase]-S-sulfanyl-L-cysteine | intracellular | 2.8.1.7 | - | -
MNXR22178_i | a carboxy-adenylated small subunit of molybdopterin synthase + an [L-cysteine desulfurase]-S-sulfanyl-L-cysteine ⇌ a thiocarboxylated small subunit of molybdopterin synthase + AMP + an L-cysteine desulfurase | intracellular | 2.8.1.11 | - | -
MNXR63500_i | 2 a small subunit of molybdopterin synthase + molybdopterin(3-) ⇌ 2 a thiocarboxylated small subunit of molybdopterin synthase + precursor Z + H2O | intracellular | 2.8.1.12 | - | -
MNXR9544_i | diphosphate(3-) + precursor Z ⇌ GTP | intracellular | 4.1.99.18 | MetaCyc_GIX2_15_MONOMER | -
MNXR64187_i | ADP + phosphate + succinyl-CoA ⇌ CoA + succinate(2-) + ATP | intracellular | 6.2.1.5 | MetaCyc_GIX2_1693_MONOMER or MetaCyc_GIX2_1694_MONOMER | -
MNXR52112_i | succinate(2-) + a menaquinone ⇌ a menaquinol + fumarate(2-) | intracellular | 1.3.5.4 | MetaCyc_GIX2_2178_MONOMER | -
MNXR62553_i | H2O + dinitrogen oxide + a menaquinone ⇌ 2 nitric oxide + a menaquinol | intracellular | 1.7.5.2 | MetaCyc_GIX2_1953_MONOMER | -
MNXR52426_i | 2 H(+) + nitrite + H2O + a menaquinone ⇌ 2 H(+) + nitrate + a menaquinol | intracellular | 1.7.5.1 | MetaCyc_GIX2_1470_MONOMER or MetaCyc_GIX2_1952_MONOMER | -
MNXR63898_i | 2 H(+) + H2 + a menaquinone ⇌ 2 H(+) + a menaquinol | intracellular | 1.12.99.6 | MetaCyc_GIX2_1612_MONOMER | -
MNXR62049_i | nitrite + ferricytochrome ⇌ nitrate + ferrocytochrome | intracellular | 1.9.6.1 | MetaCyc_GIX2_1470_MONOMER or MetaCyc_GIX2_1952_MONOMER | -
MNXR62050_i | H2O + 2 ferricytochrome c + dinitrogen oxide ⇌ 2 H(+) + 2 a reduced c-type cytochrome + 2 nitric oxide | intracellular | 1.7.2.5 | MetaCyc_GIX2_1953_MONOMER | -
MNXR63083_i | 3 H(+) + a reduced c-type cytochrome + nitric oxide ⇌ ferricytochrome c + hydroxylamine | intracellular | 1.7.2.- | - | -
MNXR61914_i | 2 H2O + 4 ferricytochrome c ⇌ 4 a reduced c-type cytochrome + dioxygen | intracellular | 1.9.3.1 | MetaCyc_GIX2_1989_MONOMER or MetaCyc_GIX2_1995_MONOMER or MetaCyc_GIX2_1988_MONOMER or MetaCyc_GIX2_1994_MONOMER | -
MNXR62554_i | H2O + 2 ferricytochrome c + dinitrogen ⇌ 2 H(+) + 2 a reduced c-type cytochrome + dinitrogen oxide | intracellular | 1.7.2.4 | MetaCyc_GIX2_1973_MONOMER | -
MNXR61920_i | 2 H(+) + 2 a reduced c-type cytochrome + pyruvate ⇌ 2 ferricytochrome c + (R)-lactate | intracellular | 1.1.2.4 | MetaCyc_GIX2_1248_MONOMER | -
MNXR62051_i | H2O + nitric oxide + ferricytochrome c ⇌ 2 H(+) + nitrite + a reduced c-type cytochrome | intracellular | 1.7.2.1 | - | -
MNXR22275_i | H2O + 2 an oxidized pseudoazurin + dinitrogen oxide ⇌ 2 H(+) + a reduced pseudoazurin + 2 nitric oxide | intracellular | 1.7.9.- | MetaCyc_GIX2_1953_MONOMER | -
MNXR22215_i | 2 Fe(2+) + 2 dioxygen ⇌ 2 Fe(3+) + 2 superoxide | intracellular | - | - | -
MNXR62621_i | H(+) + Fe(2+) + hydrogen peroxide ⇌ Fe(3+) + H2O + hydroxyl | intracellular | - | - | -
MNXR62372_i | H(+) + 8-oxo-dGTP ⇌ dGTP(3-) + hydroxyl | intracellular | - | - | -
MNXR62371_i | H(+) + 8-oxo-GTP ⇌ GTP + hydroxyl | intracellular | - | - | -
superoxide:superoxide oxidoreductase | 2 H(+) + 2 superoxide ⇌ hydrogen peroxide + dioxygen | intracellular | 1.15.1.1 | MetaCyc_GIX2_235_MONOMER | -
MNXR23047_i | H2O + dioxygen + acetaldehyde ⇌ H(+) + hydrogen peroxide + acetate | intracellular | 1.2.3.1 | MetaCyc_GIX2_907_MONOMER | -
MNXR63445_i | H(+) + hydrogen peroxide + geranate ⇌ geranial + H2O + dioxygen | intracellular | 1.2.3.1 | MetaCyc_GIX2_907_MONOMER | -
MNXR23049_i | H2O + dioxygen + heptanal ⇌ H(+) + hydrogen peroxide + heptanoate | intracellular | 1.2.3.1 | MetaCyc_GIX2_907_MONOMER | -
MNXR26753_i | 2 plastoquinol-9 + dioxygen ⇌ 2 plastoquinone-9 + 2 H2O + 4 hnu | intracellular | 1.10.3.9 | MetaCyc_GIX2_532_MONOMER | -
MNXR22557_i | pyruvate + hydroxylamine ⇌ H2O + pyruvate oxime | intracellular | - | - | -
MNXR22505_i | L-canavanine + fumarate(2-) ⇌ canavaninosuccinate | intracellular | 4.3.2.1 | MetaCyc_GIX2_377_MONOMER | -
MNXR20784_i | H(+) + canavaninosuccinate + diphosphate(3-) + AMP ⇌ O-ureidohomoserine + ATP + L-aspartate(1-) | intracellular | 6.3.4.5 | MetaCyc_GIX2_379_MONOMER | -
MNXR444_i | H2O + cis-aconitate(3-) ⇌ D-threo-isocitrate(3-) | intracellular | 4.2.1.3 | MetaCyc_GIX2_823_MONOMER or MetaCyc_GIX2_970_MONOMER or MetaCyc_GIX2_971_MONOMER | -
RXN-14047 | citrate ⇌ D-threo-isocitrate(3-) | intracellular | - | MetaCyc_GIX2_823_MONOMER or MetaCyc_GIX2_970_MONOMER or MetaCyc_GIX2_971_MONOMER | -
MNXR3069_i | D-threo-isocitrate(3-) + NADP(+) ⇌ CO(2) + 2-oxoglutarate + NADPH | intracellular | 1.1.1.42 | MetaCyc_GIX2_596_MONOMER | -
MNXR61480_i | CO(2) + 2 reduced ferredoxin + succinyl-CoA ⇌ CoA + 2 oxidized ferredoxin + 2-oxoglutarate | intracellular | 1.2.7.3 | MetaCyc_GIX2_109_MONOMER | -
3-(indol-3-yl)pyruvate:ferredoxin oxidoreductase (decarboxylating,CoA-indole-acetylating) | CO(2) + reduced ferredoxin + indol-3-ylacetyl-CoA(4-) ⇌ CoA + oxidized ferredoxin + 3-(indol-3-yl)pyruvate | intracellular | 1.2.7.8 | MetaCyc_GIX2_1209_MONOMER | -
MNXR63219_i | H(+) + a 2(R)-hydroperoxy fatty acid ⇌ CO(2) + H2O + fatty aldehyde | intracellular | - | - | -
MNXR22038_i | H(+) + a reduced hydrogenase 3 + CO(2) ⇌ an oxidized hydrogenase 3 + formate | intracellular | - | MetaCyc_GIX2_402_MONOMER | -
MNXR62576_i | 2 H(+) + a reduced hydrogenase 3 ⇌ an oxidized hydrogenase 3 + H2 | intracellular | - | - | -
MNXR63855_i | formate + oxalyl-CoA(5-) ⇌ oxalate(2-) + formyl-CoA | intracellular | 2.8.3.16 | MetaCyc_GIX2_212_MONOMER | -
glycinamide ribonucleotide transformylase | H(+) + N(2)-formyl-N(1)-(5-phospho-D-ribosyl)glycinamide(2-) + ADP + phosphate ⇌ ATP + formate + N(1)-(5-phospho-D-ribosyl)glycinamide(1-) | intracellular | 2.1.2.- | MetaCyc_GIX2_1941_MONOMER | -
MNXR20824_i | H2O + GTP ⇌ H(+) + diphosphate(3-) + 7,8-dihydro-D-neopterin 2',3'-cyclic phosphate(1-) + formate | intracellular | 3.5.4.n2 | MetaCyc_GIX2_24_MONOMER | -
MNXR22084_i | H2O + 7,8-dihydro-D-neopterin 2',3'-cyclic phosphate(1-) ⇌ H(+) + 7,8-dihydroneopterin 2'-phosphate | intracellular | - | - | -
MNXR22085_i | phosphate + 7,8-dihydroneopterin ⇌ 7,8-dihydroneopterin 2'-phosphate + H2O | intracellular | 3.6.1.- | - | -
MNXR1579_i | H2O + 7,8-dihydro-D-neopterin 2',3'-cyclic phosphate(1-) ⇌ H(+) + 7,8-dihydroneopterin 3'-phosphate(2-) | intracellular | - | - | -
GTP 7,8-8,9-dihydrolase | H2O + GTP ⇌ H(+) + formate + 7,8-dihydroneopterin 3'-triphosphate(4-) | intracellular | 3.5.4.16 | MetaCyc_GIX2_24_MONOMER or MetaCyc_GIX2_227_MONOMER or MetaCyc_GIX2_527_MONOMER | -
MNXR57577_i | 3 H(+) + 5'-deoxyadenosine + formate + L-methionine zwitterion + 4-amino-2-methyl-5-phosphonatomethylpyrimidine(2-) + carbon monoxide ⇌ S-adenosyl-L-methionine + 5-amino-1-(5-phosphonato-D-ribosyl)imidazol-3-ium | intracellular | 4.1.99.17 | - | -
MNXR37815_i | H(+) + S-adenosyl-L-homocysteine + cobalt-precorrin-3 ⇌ S-adenosyl-L-methionine + cobalt-precorrin-2 | intracellular | 2.1.1.151 | MetaCyc_GIX2_1556_MONOMER | -
MNXR9218_i | 2 H(+) + S-adenosyl-L-homocysteine + cobalt-precorrin-6A ⇌ S-adenosyl-L-methionine + cobalt-precorrin-5B | intracellular | 2.1.1.195 | MetaCyc_GIX2_1558_MONOMER | -
MNXR9226_i | H2O + cobalt-precorrin-5A ⇌ H(+) + cobalt-precorrin-5B + acetaldehyde | intracellular | 3.7.1.12 | - | -
MNXR57541_i | H(+) + S-adenosyl-L-homocysteine + N1-methylguanine9 in tRNA ⇌ guanine9 in tRNA + S-adenosyl-L-methionine | intracellular | 2.1.1.221 | MetaCyc_GIX2_666_MONOMER | -
MNXR57540_i | H(+) + S-adenosyl-L-homocysteine + N1-methylguanine37 in tRNA ⇌ guanine37 in tRNA + S-adenosyl-L-methionine | intracellular | 2.1.1.228 | MetaCyc_GIX2_666_MONOMER | -
MNXR62590_i | H(+) + N2-dimethylguanine10 in tRNA + S-adenosyl-L-homocysteine ⇌ S-adenosyl-L-methionine + an N2-methylguanine10 in tRNA | intracellular | - | MetaCyc_GIX2_612_MONOMER | -
MNXR57538_i | H(+) + S-adenosyl-L-homocysteine + an N2-methylguanine10 in tRNA ⇌ S-adenosyl-L-methionine + a guanine10 in tRNA | intracellular | 2.1.1.214 | - | -
MNXR57535_i | 2 H(+) + N2-dimethylguanine10 in tRNA + 2 S-adenosyl-L-homocysteine ⇌ 2 S-adenosyl-L-methionine + a guanine10 in tRNA | intracellular | 2.1.1.213 | MetaCyc_GIX2_612_MONOMER | -
MNXR5286_i | H(+) + 2 S-adenosyl-L-homocysteine + precorrin-2(7-) ⇌ 2 S-adenosyl-L-methionine + uroporphyrinogen III(8-) | intracellular | 2.1.1.107 | MetaCyc_GIX2_396_MONOMER or MetaCyc_GIX2_1485_MONOMER or MetaCyc_GIX2_1500_MONOMER or MetaCyc_GIX2_1509_MONOMER | -
MNXR61937_i | diphosphate(3-) + AMP + deoxyribonucleotide ⇌ deoxyribonucleotide + ATP + (deoxynucleotides)(m) | intracellular | 6.5.1.1 | MetaCyc_GIX2_39_MONOMER | -
MNXR14612_i | diphosphate(3-) + RNA ⇌ RNA + ribonucleoside triphosphate | intracellular | 2.7.7.48, 2.7.7.6 | MetaCyc_GIX2_2038_MONOMER or MetaCyc_GIX2_444_MONOMER or MetaCyc_GIX2_1013_MONOMER or MetaCyc_GIX2_1207_MONOMER or MetaCyc_GIX2_1624_MONOMER or MetaCyc_GIX2_1659_MONOMER or MetaCyc_GIX2_1811_MONOMER or MetaCyc_GIX2_2037_MONOMER or MetaCyc_GIX2_2140_MONOMER or MetaCyc_GIX2_2141_MONOMER or MetaCyc_GIX2_2142_MONOMER or MetaCyc_GIX2_2143_MONOMER or MetaCyc_GIX2_2147_MONOMER or MetaCyc_GIX2_2151_MONOMER | -
MNXR36946_i | H2O + ribonucleoside triphosphate ⇌ H(+) + diphosphate(3-) + a nucleoside monophosphate | intracellular | 3.6.1.19 | MetaCyc_GIX2_741_MONOMER or MetaCyc_GIX2_1732_MONOMER | -
5'-ribonucleotide phosphohydrolase | H2O + a nucleoside monophosphate ⇌ ribonucleoside + phosphate | intracellular | 3.1.3.31, 3.1.3.5 | MetaCyc_GIX2_640_MONOMER or MetaCyc_GIX2_362_MONOMER or MetaCyc_GIX2_2028_MONOMER | -
MNXR37948_i | DNA ⇌ a nucleoside monophosphate | intracellular | 3.1.11.- | MetaCyc_GIX2_394_MONOMER or MetaCyc_GIX2_477_MONOMER or MetaCyc_GIX2_715_MONOMER or MetaCyc_GIX2_874_MONOMER or MetaCyc_GIX2_875_MONOMER or MetaCyc_GIX2_1536_MONOMER | -
MNXR61655_i | H2O + a RNA-DNA hybrid ⇌ DNA + a nucleoside monophosphate | intracellular | 3.1.26.4 | MetaCyc_GIX2_799_MONOMER | -
MNXR61647_i | H2O + DNA ⇌ a 5'-phospho terminated DNA + a 3'-hydroxy terminated DNA | intracellular | 3.1.21.7 | MetaCyc_GIX2_1864_MONOMER | -
Deoxynucleoside triphosphate:DNA deoxynucleotidyltransferase | 2'-deoxyribonucleoside triphosphate + DNA ⇌ diphosphate(3-) + DNA | intracellular | 2.7.7.31, 2.7.7.49, 2.7.7.7 | MetaCyc_GIX2_394_MONOMER or MetaCyc_GIX2_477_MONOMER or MetaCyc_GIX2_715_MONOMER or MetaCyc_GIX2_874_MONOMER or MetaCyc_GIX2_875_MONOMER or MetaCyc_GIX2_1536_MONOMER or MetaCyc_GIX2_1076_MONOMER or MetaCyc_GIX2_1114_MONOMER | -
MNXR20777_i | diphosphate(3-) + Cyclic-Phosphate-Terminated-RNAs + AMP ⇌ 3-Prime-Phosphate-Terminated-RNAs + ATP | intracellular | 6.5.1.4 | MetaCyc_GIX2_2056_MONOMER | -
MNXR24844_i | ATP + a tRNA precursor + 2 CTP(3-) ⇌ 3 diphosphate(3-) + a tRNA containing a 3' CCA end | intracellular | 2.7.7.72 | MetaCyc_GIX2_1776_MONOMER | -
MNXR63932_i | H(+) + a 1,2-diacylglycerol-3-phosphate + CTP(3-) ⇌ diphosphate(3-) + a CDP-2,3,4-saturated-diacylglycerol | intracellular | 2.7.7.41 | MetaCyc_GIX2_2110_MONOMER | -
MNXR63715_i | 4-hydroxybenzoate + all-trans-Heptaprenyl diphosphate ⇌ diphosphate(3-) + 3-heptaprenyl-4-hydroxybenzoate | intracellular | 2.5.1.39 | MetaCyc_GIX2_1739_MONOMER | -
MNXR56197_i | H(+) + diphosphate(3-) + 3-decaprenyl-4-hydroxybenzoate ⇌ 4-hydroxybenzoate + all-trans-decaprenyl diphosphate | intracellular | 2.5.1.39 | MetaCyc_GIX2_1739_MONOMER | -
MNXR21421_i | 4-hydroxybenzoate + a polyisoprenyl diphosphate ⇌ diphosphate(3-) + a 4-hydroxy-3-polyprenylbenzoate | intracellular | 2.5.1.39 | MetaCyc_GIX2_1739_MONOMER | -
MNXR63860_i | H(+) + MoO2-molybdopterin cofactor + GTP ⇌ diphosphate(3-) + Mo(VI)-molybdopterin guanine dinucleotide | intracellular | 2.7.7.77 | MetaCyc_GIX2_558_MONOMER or MetaCyc_GIX2_1650_MONOMER | -
MNXR63502_i | H(+) + ATP + molybdopterin(3-) ⇌ diphosphate(3-) + adenylyl-molybdopterin | intracellular | 2.7.7.75 | - | -
adenylyl-molybdopterin:molybdate molybdate transferase (AMP-forming) | H(+) + molybdic acid + adenylyl-molybdopterin ⇌ 3 H(+) + AMP + H2O + MoO2-molybdopterin cofactor | intracellular | 2.10.1.1 | MetaCyc_GIX2_1220_MONOMER | -
diphosphate phosphohydrolase | H(+) + 2 phosphate ⇌ diphosphate(3-) + H2O | intracellular | 3.6.1.1 | MetaCyc_GIX2_564_MONOMER | -
MNXR24304_i | diphosphate(3-) + AMP + MONOMER0-4166 + phosphate ⇌ carbamoyl phosphate(2-) + EG10487-MONOMER + ATP | intracellular | 2.1.3.- | MetaCyc_GIX2_1598_MONOMER | -
MNXR21418_i | a carboxy-adenylated small subunit of molybdopterin synthase + diphosphate(3-) ⇌ a small subunit of molybdopterin synthase + ATP | intracellular | 2.7.7.80 | - | -
ATP:nucleoside-diphosphate phosphotransferase | H(+) + ATP + ribonucleoside diphosphate ⇌ ribonucleoside triphosphate + ADP | intracellular | 2.7.4.6 | MetaCyc_GIX2_538_MONOMER | -
MNXR24112_i | H(+) + pyruvate + a [pyruvate dehydrogenase E2 protein] N6-lipoyl-L-lysine ⇌ CO(2) + a [pyruvate dehydrogenase E2 protein] N6-S-acetyldihydrolipoyl-L-lysine | intracellular | 1.2.4.1 | MetaCyc_GIX2_1437_MONOMER | -
MNXR62612_i | Thiamine diphosphate + a [pyruvate dehydrogenase E2 protein] N6-S-acetyldihydrolipoyl-L-lysine ⇌ a [pyruvate dehydrogenase E2 protein] N6-lipoyl-L-lysine + 2-Hydroxyethyl-ThPP | intracellular | - | MetaCyc_GIX2_1437_MONOMER | -
2-Acetolactate pyruvate-lyase (carboxylating) | pyruvate + 2-Hydroxyethyl-ThPP ⇌ H(+) + 2-acetyllactate + Thiamine diphosphate | intracellular | 2.2.1.6 | PCAL_RS02445 or ilvB or PCAL_RS09270 | -
MNXR20389_i | glycine + a [glycine-cleavage complex H protein] N6-lipoyl-L-lysine ⇌ a [glycine-cleavage complex H protein] N6-aminomethyldihydrolipoyl-L-lysine + CO(2) | intracellular | 1.4.4.2 | - | -
MNXR20554_i | (S)-3-methyl-2-oxovalerate + an [apo BCAA dehydrogenase E2 protein] N6-lipoyl-L-lysine ⇌ [lipoamide acyltransferase] N6-S-[2-methylbutanoyl]dihydrolipoyl-L-lysine + CO(2) | intracellular | 1.2.4.4 | MetaCyc_GIX2_1435_MONOMER | -
MNXR37192_i | 2-methylbutanoyl-CoA + an [apo BCAA dehydrogenase E2 protein] N6-dihydrolipoyl-L-lysine ⇌ [lipoamide acyltransferase] N6-S-[2-methylbutanoyl]dihydrolipoyl-L-lysine + CoA | intracellular | 2.3.1.168 | - | -
MNXR61462_i | 2 H(+) + 2 ferrocytochrome b-561 + CO(2) ⇌ 2 ferricytochrome b-561 + H2O + carbon monoxide | intracellular | 1.2.2.4 | MetaCyc_GIX2_1262_MONOMER | -
MNXR55299_i | H(+) + NADPH + 2,5-diamino-4-hydroxy-6-(5-phosphonatoribosylamino)pyrimidine(3-) ⇌ NADP(+) + 2,5-diamino-6-(5-phospho-D-ribitylamino)pyrimidin-4(3H)-one | intracellular | 1.1.1.302 | MetaCyc_GIX2_1151_MONOMER | -
MNXR55300_i | H(+) + H2O + 2,5-diamino-6-(5-phospho-D-ribitylamino)pyrimidin-4(3H)-one ⇌ 5-amino-6-(5-phospho-D-ribitylamino)uracil + NH4(+) | intracellular | 3.5.4.- | - | -
MNXR23861_i | H(+) + NADPH + an acetoacetyl-[acp] ⇌ NADP(+) + a (R)-3-hydroxybutanoyl-[acp] | intracellular | 1.1.1.100 | MetaCyc_GIX2_1295_MONOMER or MetaCyc_GIX2_1342_MONOMER | -
MNXR62733_i | H(+) + NADPH + 3-oxo-eicosatrienoyl-CoA ⇌ NADP(+) + 3-hydroxy-eicosatrienoyl-CoA | intracellular | 1.1.1.100 | MetaCyc_GIX2_1295_MONOMER or MetaCyc_GIX2_1342_MONOMER | -
MNXR64086_i | H(+) + a cis-delta17-3-oxo-C36:1-[acp] + NADPH ⇌ a cis-delta17-3-hydroxyC36:1-[acp] + NADP(+) | intracellular | 1.1.1.100 | MetaCyc_GIX2_1295_MONOMER or MetaCyc_GIX2_1342_MONOMER | -
MNXR23864_i | H(+) + NADPH + a 3-oxo-hexanoyl-[acp] ⇌ an (R)-3-hydroxyhexanoyl-[acp] + NADP(+) | intracellular | 1.1.1.100 | MetaCyc_GIX2_1295_MONOMER or MetaCyc_GIX2_1342_MONOMER | -
MNXR20969_i | H(+) + a 3-oxo-cis-Δ9-hexadecenoyl-[acp] + NADPH ⇌ a 3R-hydroxy cis Δ9-hexadecenoyl-[acp] + NADP(+) | intracellular | 1.1.1.100 | MetaCyc_GIX2_1295_MONOMER or MetaCyc_GIX2_1342_MONOMER | -